Mismatch repair - Lagenorhynchus albirostris (white-beaked dolphin)
KEGG pathway lalb03430
Organism: Lagenorhynchus albirostris (white-beaked dolphin) (Eukaryotes > Animals > Mammals > Artiodactyla)
Derived from the reference map by orthology, which does not show that the pathway is active here.
Class: Genetic Information Processing > Replication and repair

[Genes]
  POLD1 (132509430): DNA polymerase delta subunit 1 [K02327; EC 2.7.7.7]
  POLD2 (132524863): DNA polymerase delta subunit 2 [K02328]
  SSBP1 (132524506): single-strand DNA-binding protein [K03111]
  POLD3 (132526137): (RefSeq) DNA polymerase delta subunit 3 isoform X1 [K03504]
  POLD4 (132525088): DNA polymerase delta subunit 4 [K03505]
  PCNA (132505744): proliferating cell nuclear antigen [K04802]
  132519268: proliferating cell nuclear antigen [K04802]
  RPA1 (132511653): replication factor A1 [K07466]
  MLH1 (132527165): DNA mismatch repair protein MLH1 [K08734]
  MSH2 (132531480): DNA mismatch repair protein MSH2 [K08735]
  MSH3 (132516923): DNA mismatch repair protein MSH3 [K08736]
  MSH6 (132531849): DNA mismatch repair protein MSH6 [K08737]
  MLH3 (132511797): DNA mismatch repair protein MLH3 [K08739]
  132505447: replication factor A2 [K10739]
  RPA2 (132515043): replication factor A2 [K10739]
  RPA3 (132524741): replication factor A3 [K10740]
  RPA4 (132513577): replication factor A4 [K10741]
  EXO1 (132515722): exonuclease 1 [K10746; EC 3.1.-.-]
  LIG1 (132509116): DNA ligase 1 [K10747; EC 6.5.1.1, 6.5.1.6, 6.5.1.7]
  RFC1 (132519895): replication factor C subunit 1 [K10754]
  RFC2 (132505627): replication factor C subunit 2/4 [K10755]
  RFC4 (132521069): replication factor C subunit 2/4 [K10755]
  RFC5 (132504336): replication factor C subunit 3/5 [K10756]
  RFC3 (132508576): replication factor C subunit 3/5 [K10756]
  PMS2 (132504784): DNA mismatch repair protein PMS2 [K10858]
